Histidine biosynthesis in Pseudoalteromonas phenolica KCTC 12086

Genome GCF_001444405.1 (Gammaproteobacteria); 10 of 11 orthologous groups present.

- PrsA, Phosphoribosylpyrophosphate synthetase (COG0462; EC 2.7.6.1): PP2015_RS13450 (WP_058030808.1, 315 aa)
  D-ribose 5-phosphate + ATP = 5-phospho-alpha-D-ribose 1-diphosphate + AMP + H(+)
- HisG, ATP phosphoribosyltransferase (COG0040; EC 2.4.2.17): PP2015_RS21365 (WP_058032502.1, 299 aa)
  1-(5-phospho-beta-D-ribosyl)-ATP + diphosphate = 5-phospho-alpha-D-ribose 1-diphosphate + ATP
- HisI2, Phosphoribosyl-ATP pyrophosphohydrolase (COG0140; EC 3.6.1.31): PP2015_RS21330 (WP_058032495.1, 203 aa)
  1-(5-phospho-beta-D-ribosyl)-ATP + H2O = 1-(5-phospho-beta-D-ribosyl)-5'-AMP + diphosphate + H(+)
- HisI1, Phosphoribosyl-AMP cyclohydrolase (COG0139; EC 3.5.4.19): PP2015_RS21330 (WP_058032495.1, 203 aa)
  1-(5-phospho-beta-D-ribosyl)-5'-AMP + H2O = 1-(5-phospho-beta-D-ribosyl)-5-[(5-phospho-beta-D-ribosylamino)methylideneamino]imidazole-4-carboxamide
- HisA, Phosphoribosylformimino-5-aminoimidazole carboxamide ribonucleotide (ProFAR) isomerase (COG0106; EC 5.3.1.16): PP2015_RS21340 (WP_058032497.1, 244 aa)
  1-(5-phospho-beta-D-ribosyl)-5-[(5-phospho-beta-D-ribosylamino)methylideneamino]imidazole-4-carboxamide = 5-[(5-phospho-1-deoxy-D-ribulos-1-ylimino)methylamino]-1-(5-phospho-beta-D-ribosyl)imidazole-4-carboxamide
- HisF, Imidazole glycerol-phosphate, synthase subunit (COG0107; EC 4.3.2.10): PP2015_RS21335 (WP_058032496.1, 259 aa)
  5-[(5-phospho-1-deoxy-D-ribulos-1-ylimino)methylamino]-1-(5-phospho-beta-D-ribosyl)imidazole-4-carboxamide + L-glutamine = D-erythro-1-(imidazol-4-yl)glycerol 3-phosphate + 5-amino-1-(5-phospho-beta-D-ribosyl)imidazole-4-carboxamide + L-glutamate + H(+)
- HisH, Imidazole glycerol-phosphate synthase, glutamine amidotransferase subunit (COG0118; EC 4.3.2.10): PP2015_RS21345 (WP_058032498.1, 196 aa)
  5-[(5-phospho-1-deoxy-D-ribulos-1-ylimino)methylamino]-1-(5-phospho-beta-D-ribosyl)imidazole-4-carboxamide + L-glutamine = D-erythro-1-(imidazol-4-yl)glycerol 3-phosphate + 5-amino-1-(5-phospho-beta-D-ribosyl)imidazole-4-carboxamide + L-glutamate + H(+)
- HisB2, Imidazole glycerol-phosphate dehydratase (COG0131; EC 4.2.1.19): PP2015_RS21350 (WP_058032499.1, 353 aa)
  D-erythro-1-(imidazol-4-yl)glycerol 3-phosphate = 3-(imidazol-4-yl)-2-oxopropyl phosphate + H2O
- HisB1/GmhB, Histidinol phosphatase, HAD superfamily (COG0241; EC 3.1.3.15): PP2015_RS03645 (WP_058028992.1, 184 aa), PP2015_RS21350 (WP_058032499.1, 353 aa)
  L-histidinol phosphate + H2O = L-histidinol + phosphate
- HisD, Histidinol dehydrogenase (COG0141; EC 1.1.1.23): PP2015_RS21360 (WP_058032501.1, 429 aa)
  L-histidinol + 2 NAD(+) + H2O = L-histidine + 2 NADH + 3 H(+)
Not found in this genome: HIS2 (COG1387)
